Solute transport > porins > outer membrane porin (OEP40)
Lupinus albus, MapMan bin assignment (PLAZA 5.0)

Identifier: 24.4.6
Parent bin: Solute transport > porins

Genes assigned to this bin (4):
Lalb_Chr05g0217951 Lalb_Chr09g0323901 Lalb_Chr09g0326991 Lalb_Chr16g0383041
